Caffeine metabolism - Helianthus annuus (common sunflower)
KEGG pathway han00232
Organism: Helianthus annuus (common sunflower) (Eukaryotes > Plants > Eudicots > Daisy family)
Derived from the reference map by orthology, which does not show that the pathway is active here.
Class: Metabolism > Biosynthesis of other secondary metabolites

Reactions
  1-Methylxanthine => 1-Methyluric acid. 1-Methylxanthine + H2O + Oxygen <=> 1-Methyluric acid + Hydrogen peroxide (R07942, EC 1.17.3.2). Catalysed by xanthine dehydrogenase/oxidase: 110866903.
  1,3,7-Trimethyluric acid => 3,6,8-Trimethylallantoin. 1,3,7-Trimethyluric acid + Oxygen + 2 H2O <=> 3,6,8-Trimethylallantoin + CO2 + Hydrogen peroxide (R07981, EC 1.7.3.3). Catalysed by urate oxidase: 110925667.
  1,7-Dimethylxanthine => 1,7-Dimethyluric acid. 1,7-Dimethylxanthine + Oxygen + H2O <=> 1,7-Dimethyluric acid + Hydrogen peroxide (R07977, EC 1.17.3.2). Catalysed by xanthine dehydrogenase/oxidase: 110866903.
  Theobromine => 3,7-Dimethyluric acid. Theobromine + H2O + Oxygen <=> 3,7-Dimethyluric acid + Hydrogen peroxide (R07978, EC 1.17.3.2). Catalysed by xanthine dehydrogenase/oxidase: 110866903.
  7-Methylxanthine => 7-Methyluric acid. 7-Methylxanthine + Oxygen + H2O <=> 7-Methyluric acid + Hydrogen peroxide (R07979, EC 1.17.3.2). Catalysed by xanthine dehydrogenase/oxidase: 110866903.
